L-cysteine biosynthesis in Allofranklinella schreckenbergeri

Class: Amino-acid biosynthesis. Proteins placed by automatic annotation (unreviewed entries).

Sub-pathway: L-cysteine from L-serine
Step 2 of 2: cysteine synthase (EC 2.5.1.47). Genes: cysM (EBQ25_10170, A0A3M6Q567), cysK (EBQ25_05520, A0A3M6Q9W8)
  O-acetyl-L-serine + hydrogen sulfide = L-cysteine + acetate [RHEA:14829]
